A KEGG organism pathway
Organism: Cyprinodon variegatus (sheepshead minnow) (Eukaryotes > Animals > Fishes > other Teleostei)
Derived from the reference map by orthology, which does not show that the pathway is active here.

Interactions and regulation (reference wiring, genes placed by orthology):
Key: -> activation, -| inhibition, => induced expression, =| repressed expression, --- binding, -+- dissociation, ..> indirect effect, -/- lost interaction, ... state change.
L-Glutamate is linked to grm1a/grm1b/grm5a, grm2a group (grm2a, grm2b, grm3, grm4, grm6a, grm6b, grm8a, 107083902 [GRM4], 107090377 [GRM7], 107095454 [GRM7], 107103901 [GRM7], 107092183 [GRM8]), grin3a group (grin3a, grin3bb, grin1b, grin1a, grin2aa, grin2bb, grin2ca, grin2da, grin2db, 107093744 [GRIN3B], 107095960 [GRIN2B], 107099399 [GRIN2C]), gria1b group (gria1b, gria2b, gria3, gria4a, 107086317 [GRIA1], 107099602 [GRIA2], 107093457 [GRIA3], 107081866 [GRIA4]), grik1a group (grik1a, grik3, grik4, grik5, 107095563 [GRIK1], 107081635 [GRIK2], 107103501 [GRIK2], 107084467 [GRIK5]) and slc1a1 group (slc1a1, slc1a2b, slc1a9, slc1a3, slc1a6, slc1a7a, slc1a8b, 107094054 [SLC1A2], 107080668 [SLC1A3], 107084457 [SLC1A3], 107091701 [SLC1A7], 107100183 [SLC1A7]) (relation type not given)
grm1a/grm1b/grm5a -> 107088982 [GNAQ] group (107088982 [GNAQ], 107088987 [GNAQ], 107097118 [GNAQ], 107099626 [GNAQ]); gnas/107103230 [GNAS]
107088982 [GNAQ] group -> plcb3 group (plcb3, plcb2, plcb4, plcb1l, 107098647 [PLCB])
plcb3 group is linked to prkcab group (prkcab, prkcbb, prkcg, 107084715 [PRKCA], 107086424 [PRKCB]) via Diacylglycerol
gnas/107103230 [GNAS] -> adcy1a group (adcy1a, adcy2a, adcy2b, adcy3, adcy5, adcy7, adcy8, adcy9a, adcy9, 107092411 [ADCY1], 107094831 [ADCY6], 107095164 [ADCY6], si:dkey-206f10.1, si:ch211-132f19.7)
adcy1a group is linked to prkacb group (prkacb, prkacbb, prkacaa, prkacab) via 3',5'-Cyclic AMP
grm2a group -> gnb5a group (gnb5a, gnai3, gnai1, gnai2b, gnao1b, gnb1, gnb1b, gnb2, gnb3a, gnb3b, gng3, gng4, gng5, gng7, gng10, gngt1, gngt2b, gng13b, gng12b, gnb4, gng8, 107099434 [GNB5], 107104314 [GNAI], 107105117 [GNAI], 107081729 [GNG5], 107103619 [GNG5], 107104408 [GNG5], 107091148 [GNG7], 107086436 [GNG13], 107102052 [GNG12])
gnb5a group -| adcy2a group (adcy1a, adcy2a, adcy2b, adcy3, adcy5, adcy7, adcy8, adcy9a, adcy9, gabrr3a, gabrr2a, 107092411 [ADCY1], 107094831 [ADCY6], 107095164 [ADCY6], si:dkey-206f10.1, si:ch211-132f19.7, 107091320 [GABRR], 107094784 [GABRR], 107100606 [GABRR], 107101719 [GABRR])
Calcium cation/Sodium cation is linked to grin3a group (relation type not given)
Sodium cation is linked to gria1b group (relation type not given)
L-Adrenaline/L-Noradrenaline is linked to adra1d group (adra1d, adra1b, adra1ab, 107098358 [ADRA1B], 107086830 [ADRA1A]), adrb1/adrb2a/107084176 [ADRB2], adra2a group (adra2a, adra2b, adra2c, adra2db, 107091080 [ADRA2C], 107099081 [ADRA2C]) and slc6a2 (relation type not given)
adra1d group -> gna11b group (gna11b, 107088982 [GNAQ], 107088987 [GNAQ], 107097118 [GNAQ], 107099626 [GNAQ])
gna11b group -> plcb3 group
adra2a group -> gnb5a group
gnb5a group -| adcy1a group
adrb1/adrb2a/107084176 [ADRB2] -> gnas/107103230 [GNAS]
L-Adrenaline/L-Noradrenaline is linked to slc18a2/107097909 [SLC18A1_2] (relation type not given)
Sodium cation/Calcium cation is linked to grik1a group (relation type not given)
L-Glutamate is linked to slc17a6b group (slc17a6b, slc17a7a, slc17a6, slc17a8, 107089517 [SLC17A6_7_8]) (relation type not given)
Histamine is linked to hrh1, hrh2b/107096699 [HRH2] and 107083351 [HRH3]/107099457 [HRH3] (relation type not given)
107083351 [HRH3]/107099457 [HRH3] -> gnb5a group
hrh2b/107096699 [HRH2] -> gnas/107103230 [GNAS]
hrh1 -> gna11b group
Histamine is linked to slc18a2/107097909 [SLC18A1_2] (relation type not given)
4-Aminobutanoate is linked to gabbr2/107104042 [GABBR]/107105156 [GABBR], gabrr3a group (gabrr3a, gabrr2a, gabra3, gabra4, gabra2a, gabra5, gabra6a, gabra6b, gabra1, gabrb1, gabrb3, gabrb2a, gabrd, gabrg1, gabrg3, gabrg2, gabrp, gabrzb, gabrb4, 107091320 [GABRR], 107094784 [GABRR], 107100606 [GABRR], 107101719 [GABRR], 107090147 [GABRA], 107101690 [GABRA], 107101689 [GABRB], 107104530 [GABRB], 107094125 [GABRG], 107101688 [GABRG]) and slc6a1l group (slc6a1l, slc6a1a, slc6a11b, slc6a13, slc6a22.2, 107102818 [SLC6A1], 107083486 [SLC6A12], 107100095 [SLC6A12], 107100098 [SLC6A12], 107100099 [SLC6A12], 107100100 [SLC6A12], 107085994 [SLC6A13], 107094562 [SLC6A13], 107094723 [SLC6A13], 107101911 [SLC6A13], 107102592 [SLC6A13]) (relation type not given)
gabbr2/107104042 [GABBR]/107105156 [GABBR] -> gnb5a group
Glycine is linked to glra1 group (glra1, glrbb, 107099597 [GLRB], 107082661 [GLRA3]) and slc6a5/slc6a9 (relation type not given)
Cl- is linked to glra1 group (relation type not given)
4-Aminobutanoate is linked to slc32a1/107080767 [SLC32A]/107086645 [SLC32A] (relation type not given)
ATP/ADP/UTP is linked to p2ry1 group (p2ry1, p2ry2.1, p2ry4, p2ry6, si:dkey-78k11.9, 107096694 [P2RY1], 107104781 [P2RY1], 107103809 [P2RY4]) (relation type not given)
p2ry1 group -> gna11b group
Acetylcholine is linked to chrm3a group (chrm3a, chrm3, chrm5a, chrm5b), chrm2a group (chrm2a, chrm4, chrm4a, 107103804 [CHRM2]) and chrna3 group (chrna3, chrna4b, chrna11, chrna7a, chrnb2, chrnb4, 107084522 [CHRNA7], 107085661 [CHRNA7], 107088394 [CHRNA7], 107085679 [CHRNB2], 107093752 [CHRNB2], 107085665 [CHRNA6], 107093753 [CHRNA6]) (relation type not given)
chrm2a group -> gnb5a group
chrm3a group -> gna11b group
Glycine is linked to slc32a1/107080767 [SLC32A]/107086645 [SLC32A] (relation type not given)
ADP/UDP-glucose is linked to p2ry12 group (p2ry12, 107081910 [P2RY13], 107081928 [P2RY13], 107080970 [P2RY14], 107097858 [P2RY14], 107099531 [P2RY14], 107099533 [P2RY14], 107102850 [P2RY14], 107102852 [P2RY14], 107104884 [P2RY14], 107105233 [P2RY14]) (relation type not given)
p2ry12 group -> gnb5a group
ATP is linked to p2rx2 group (p2rx2, p2rx1, p2rx3a, p2rx3, p2rx4b, p2rx5) (relation type not given)
ATP is linked to adora1b group (adora1b, 107097102 [ADORA1], 107101078 [ADORA1], 107101204 [ADORA1], 107101311 [ADORA1], 107101312 [ADORA1], 107104125 [ADORA1], 107084888 [ADORA3]) (relation type not given)
adora1b group -> gnas/107103230 [GNAS]
Adenosine is linked to adora2aa/adora2b/107099961 [ADORA2A] (relation type not given)
adora2aa/adora2b/107099961 [ADORA2A] -> gnb5a group
Sodium cation/Calcium cation is linked to p2rx2 group (relation type not given)
ache/107087074 [ACHE] is linked to chata/107089989 [CHAT] via Choline
chata/107089989 [CHAT] is linked to slc18a3a/107089997 [SLC18A3] via Acetylcholine
Sodium cation/Calcium cation is linked to chrna3 group (relation type not given)
ATP is linked to slc17a9b/107090701 [SLC17A9] (relation type not given)
Dopamine is linked to drd1b group (drd1b, 107086158 [DRD1], 107099095 [DRD1], 107100904 [DRD1]), drd5a/107097163 [DRD5], drd2l group (drd2l, drd2a, drd3, drd4b, drd4-rs, 107086021 [DRD2]) and slc6a3 (relation type not given)
drd1b group -> 107088982 [GNAQ] group
drd2l group -> gnb5a group
gnb5a group -| adcy5
drd5a/107097163 [DRD5] -> gnas group (gnas, 107095436 [GNAL], 107100929 [GNAL], 107103230 [GNAS])
gnas group -> adcy5
adcy5 is linked to prkacb group via 3',5'-Cyclic AMP
Dopamine is linked to slc18a2/107097909 [SLC18A1_2] (relation type not given)
agrp -| mc4r
mc4r -> gnas/107103230 [GNAS]
pdyn -> oprd1b group (oprd1b, oprk1, oprm1, 107101261 [OPRD1], 107090048 [OPRL1])
oprd1b group -> gnb5a group
penk/pnocb/107080847 [PENK] -> oprd1b group
tac1 -> tacr1a/107102243 [TACR1]
tacr1a/107102243 [TACR1] -> gna11b group
Serotonin is linked to htr2b/107092874 [HTR2]/107097986 [HTR2], htr4 group (htr4, htr6, htr7, htr7c, 107083588 [HTR4], si:dkey-247m21.3), htr1d group (htr1d, htr1fa, htr1b, htr1ab, htr1aa, htr5a, 107104549 [HTR1]), htr3a group (htr3a, htr3b, 107083125 [HTR3], 107087690 [HTR3], 107087691 [HTR3], 107088925 [HTR3], 107089291 [HTR3], 107089298 [HTR3], 107089299 [HTR3], 107089324 [HTR3], 107089339 [HTR3], 107089361 [HTR3], 107097567 [HTR3], 107097568 [HTR3], 107097569 [HTR3], 107097570 [HTR3], 107097571 [HTR3], 107097572 [HTR3]) and slc6a4b/slc6a4a (relation type not given)
htr1d group -> gnb5a group
htr4 group -> gnas/107103230 [GNAS]
htr2b/107092874 [HTR2]/107097986 [HTR2] -> gna11b group
tac1 -> tacr2
tacr2 -> gna11b group
tac3a -> tacr3l/tacr3a
tacr3l/tacr3a -> gna11b group
Sodium cation is linked to htr3a group (relation type not given)
Serotonin is linked to slc18a2/107097909 [SLC18A1_2] (relation type not given)

Genes:
chata (107089365): choline O-acetyltransferase-like [K00623; EC 2.3.1.6]
107089989: choline O-acetyltransferase-like [K00623; EC 2.3.1.6]
107087074: cAMP-regulated D2 protein-like [K01049; EC 3.1.1.7]
ache (107105217): acetylcholinesterase [K01049; EC 3.1.1.7]
107084715: protein kinase C alpha type isoform X1 [K02677; EC 2.7.11.13]
prkcab (107092514): protein kinase C alpha type-like [K02677; EC 2.7.11.13]
chrm2a (107085326): muscarinic acetylcholine receptor M2 [K04130]
107103804: muscarinic acetylcholine receptor M2-like [K04130]
chrm3a (107084671): muscarinic acetylcholine receptor M3-like [K04131]
chrm3 (107087629): muscarinic acetylcholine receptor M3 [K04131]
chrm4 (107100526): muscarinic acetylcholine receptor M4 [K04132]
chrm4a (107103213): muscarinic acetylcholine receptor M4-like [K04132]
chrm5a (107084044): muscarinic acetylcholine receptor M5-like [K04133]
chrm5b (107093663): muscarinic acetylcholine receptor M5-like [K04133]
107086830: alpha-1A adrenergic receptor [K04135]
adra1ab (107102260): alpha-1A adrenergic receptor-like [K04135]
107098358: alpha-1B adrenergic receptor-like [K04136]
adra1b (107101487): alpha-1B adrenergic receptor [K04136]
adra1d (107083593): alpha-1D adrenergic receptor-like [K04137]
adra2a (107083403): alpha-2A adrenergic receptor-like [K04138]
adra2b (107094519): alpha-2B adrenergic receptor-like [K04139]
107091080: alpha-2Db adrenergic receptor-like [K04140]
adra2c (107093758): alpha-2C adrenergic receptor [K04140]
adra2db (107094989): alpha-2Db adrenergic receptor-like [K04140]
107099081: alpha-2 adrenergic receptor-like [K04140]
adrb1 (107094714): beta-1 adrenergic receptor [K04141]
107084176: beta-2 adrenergic receptor-like [K04142]
adrb2a (107086315): beta-2 adrenergic receptor-like [K04142]
107086158: D(1) dopamine receptor-like [K04144]
drd1b (107094321): D(1)-like dopamine receptor [K04144]
107099095: D(1) dopamine receptor-like [K04144]
107100904: D(1)-like dopamine receptor [K04144]
drd2l (107083550): D(2) dopamine receptor A-like [K04145]
107086021: dopamine D2-like receptor [K04145]
drd2a (107086366): D(2) dopamine receptor [K04145]
drd3 (107097940): dopamine receptor D3 [K04146]
drd4b (107082767): D(4) dopamine receptor-like [K04147]
drd4-rs (107092979): D(4) dopamine receptor-like [K04147]
hrh1 (107087527): histamine H1 receptor [K04149]
hrh2b (107082571): histamine H2 receptor-like [K04150]
107096699: histamine H2 receptor-like [K04150]
107083351: histamine H3 receptor-like [K04151]
107099457: histamine H3 receptor-like [K04151]
htr1d (107088060): 5-hydroxytryptamine receptor 1D-like [K04153]
htr1fa (107090445): 5-hydroxytryptamine receptor 1F [K04153]
htr1b (107091310): 5-hydroxytryptamine receptor 1B-like [K04153]
htr1ab (107097075): 5-hydroxytryptamine receptor 1A-beta [K04153]
htr1aa (107098092): 5-hydroxytryptamine receptor 1A-alpha-like [K04153]
107104549: 5-hydroxytryptamine receptor 1B-like [K04153]
htr2b (107085965): 5-hydroxytryptamine receptor 2B [K04157]
107092874: 5-hydroxytryptamine receptor 2A-like isoform X1 [K04157]
107097986: 5-hydroxytryptamine receptor 2A-like [K04157]
htr4 (107082695): 5-hydroxytryptamine receptor 4-like [K04160]
107083588: 5-hydroxytryptamine receptor 4-like [K04160]
si:dkey-247m21.3 (107092012): 5-hydroxytryptamine receptor 4-like [K04160]
htr5a (107094575): 5-hydroxytryptamine receptor 5A [K04161]
htr6 (107086706): 5-hydroxytryptamine receptor 6-like [K04162]
htr7 (107082928): 5-hydroxytryptamine receptor 7 [K04163]
htr7c (107087862): 5-hydroxytryptamine receptor 7-like [K04163]
mc4r (107089424): melanocortin receptor 4-like [K04202]
oprd1b (107088526): delta-type opioid receptor [K04213]
107101261: LOW QUALITY PROTEIN: delta-type opioid receptor-like [K04213]
oprk1 (107085386): kappa-type opioid receptor isoform X1 [K04214]
oprk1 (107098287): delta-type opioid receptor-like [K04214]
oprm1 (107091694): delta-type opioid receptor-like [K04215]
107090048: nociceptin receptor-like [K04216]
tacr1a (107100950): substance-P receptor [K04222]
107102243: substance-P receptor-like [K04222]
tacr2 (107092142): substance-K receptor isoform X1 [K04223]
tacr3l (107091130): neuromedin-K receptor-like [K04224]
tacr3a (107099495): neuromedin-K receptor [K04224]
adora1b (107087471): adenosine receptor A1-like [K04265]
107097102: adenosine receptor A1-like [K04265]
107101078: adenosine receptor A1-like [K04265]
107101204: adenosine receptor A1-like [K04265]
107101311: adenosine receptor A1-like [K04265]
107101312: adenosine receptor A1-like [K04265]
107104125: LOW QUALITY PROTEIN: adenosine receptor A1-like [K04265]
adora2aa (107098774): LOW QUALITY PROTEIN: adenosine receptor A2a [K04266]
107099961: adenosine receptor A2a-like [K04266]
adora2b (107091726): adenosine receptor A2b [K04267]
107084888: histamine H2 receptor-like isoform X1 [K04268]
p2ry2.1 (107093959): P2Y purinoceptor 2 isoform X1 [K04269]
p2ry1 (107081875): P2Y purinoceptor 1 [K04270]
si:dkey-78k11.9 (107096693): P2Y purinoceptor 1-like [K04270]
107096694: P2Y purinoceptor 1-like [K04270]
107104781: P2Y purinoceptor 1-like [K04270]
p2ry4 (107102645): P2Y purinoceptor 4 [K04271]
107103809: P2Y purinoceptor 3-like [K04271]
p2ry6 (107093956): P2Y purinoceptor 6 isoform X1 [K04272]
p2ry12 (107081907): P2Y purinoceptor 12-like [K04298]
107080970: P2Y purinoceptor 14-like [K04299]
107097858: P2Y purinoceptor 14-like [K04299]
107099531: P2Y purinoceptor 14-like [K04299]
107099533: P2Y purinoceptor 14-like [K04299]
107102850: P2Y purinoceptor 14-like [K04299]
107102852: P2Y purinoceptor 14-like isoform X1 [K04299]
107104884: P2Y purinoceptor 14-like [K04299]
107105233: P2Y purinoceptor 14-like [K04299]
prkacb (107087201): cAMP-dependent protein kinase catalytic subunit beta isoform X1 [K04345; EC 2.7.11.11]
prkacbb (107090031): cAMP-dependent protein kinase catalytic subunit beta isoform X1 [K04345; EC 2.7.11.11]
prkacaa (107093417): cAMP-dependent protein kinase catalytic subunit alpha isoform X1 [K04345; EC 2.7.11.11]
prkacab (107094434): cAMP-dependent protein kinase catalytic subunit alpha [K04345; EC 2.7.11.11]
gng12b (107091525): guanine nucleotide-binding protein G(I)/G(S)/G(O) subunit gamma-12-like [K04347]
107102052: guanine nucleotide-binding protein G(I)/G(S)/G(O) subunit gamma-12-like [K04347]
gnao1b (107103784): guanine nucleotide-binding protein G(o) subunit alpha [K04534]
gnb1 (107088190): guanine nucleotide-binding protein G(I)/G(S)/G(T) subunit beta-1 [K04536]
gnb1b (107089355): guanine nucleotide-binding protein G(I)/G(S)/G(T) subunit beta-1-like [K04536]
gnb2 (107099790): guanine nucleotide-binding protein G(I)/G(S)/G(T) subunit beta-2 [K04537]
gnb4 (107103170): guanine nucleotide-binding protein subunit beta-4 [K04538]
gnb5a (107096879): guanine nucleotide-binding protein subunit beta-5 [K04539]
107099434: guanine nucleotide-binding protein subunit beta-5-like [K04539]
gng3 (107082554): guanine nucleotide-binding protein G(I)/G(S)/G(O) subunit gamma-3 [K04540]
gng4 (107087806): guanine nucleotide-binding protein G(I)/G(S)/G(O) subunit gamma-4 [K04541]
107081729: guanine nucleotide-binding protein G(I)/G(S)/G(O) subunit gamma-5-like [K04542]
gng5 (107087233): guanine nucleotide-binding protein G(I)/G(S)/G(O) subunit gamma-5 [K04542]
107103619: guanine nucleotide-binding protein G(I)/G(S)/G(O) subunit gamma-5-like [K04542]
107104408: guanine nucleotide-binding protein G(I)/G(S)/G(O) subunit gamma-5-like [K04542]
107091148: guanine nucleotide-binding protein G(I)/G(S)/G(O) subunit gamma-7-like [K04543]
gng7 (107104299): guanine nucleotide-binding protein G(I)/G(S)/G(O) subunit gamma-7 [K04543]
gng8 (107089811): guanine nucleotide-binding protein G(I)/G(S)/G(O) subunit gamma-8 [K04544]
gng10 (107088965): guanine nucleotide-binding protein G(I)/G(S)/G(O) subunit gamma-10 [K04545]
107086436: guanine nucleotide-binding protein G(I)/G(S)/G(O) subunit gamma-13-like [K04547]
gng13b (107097831): guanine nucleotide-binding protein G(I)/G(S)/G(O) subunit gamma-13-like [K04547]
gngt1 (107085869): guanine nucleotide-binding protein G(T) subunit gamma-T1-like [K04548]
gngt2b (107093044): guanine nucleotide-binding protein G(I)/G(S)/G(O) subunit gamma-T2-like [K04549]
grm1a (107086032): metabotropic glutamate receptor 1 isoform X1 [K04603]
grm1b (107091581): metabotropic glutamate receptor 1-like [K04603]
grm5a (107087909): metabotropic glutamate receptor 5-like [K04604]
grm2a (107093329): metabotropic glutamate receptor 2 [K04605]
grm2b (107096105): metabotropic glutamate receptor 2-like isoform X1 [K04605]
grm3 (107090533): metabotropic glutamate receptor 3-like [K04606]
107083902: metabotropic glutamate receptor 4-like [K04607]
grm4 (107089159): metabotropic glutamate receptor 4 [K04607]
grm6a (107099186): metabotropic glutamate receptor 6-like [K04608]
grm6b (107100178): metabotropic glutamate receptor 6-like [K04608]
107090377: metabotropic glutamate receptor 7-like [K04609]
107095454: metabotropic glutamate receptor 7-like [K04609]
107103901: metabotropic glutamate receptor 7-like [K04609]
grm8a (107088336): metabotropic glutamate receptor 8-like [K04610]
107092183: metabotropic glutamate receptor 8-like [K04610]
gabbr2 (107083292): gamma-aminobutyric acid type B receptor subunit 2 [K04615]
107104042: gamma-aminobutyric acid type B receptor subunit 1-like [K04615]
107105156: gamma-aminobutyric acid type B receptor subunit 2-like [K04615]
gnai3 (107087493): guanine nucleotide-binding protein G(k) subunit alpha-like [K04630]
gnai1 (107097425): guanine nucleotide-binding protein G(i) subunit alpha-1 [K04630]
gnai2b (107097492): guanine nucleotide-binding protein G(i) subunit alpha-2 [K04630]
107104314: guanine nucleotide-binding protein G(i) subunit alpha-1-like [K04630]
107105117: guanine nucleotide-binding protein G(i) subunit alpha-2-like [K04630]
gnas (107086678): guanine nucleotide-binding protein G(s) subunit alpha [K04632]
107103230: guanine nucleotide-binding protein G(s) subunit alpha-like [K04632]
107095436: guanine nucleotide-binding protein G(olf) subunit alpha isoform X1 [K04633]
107100929: guanine nucleotide-binding protein G(olf) subunit alpha-like isoform X1 [K04633]
107088982: guanine nucleotide-binding protein subunit alpha-11-like [K04634]
107088987: guanine nucleotide-binding protein G(q) subunit alpha-like [K04634]
107097118: guanine nucleotide-binding protein G(q) subunit alpha [K04634]
107099626: guanine nucleotide-binding protein G(q) subunit alpha-like isoform X1 [K04634]
gna11b (107100829): guanine nucleotide-binding protein G(q) subunit alpha-like isoform X1 [K04635]
chrna3 (107095115): neuronal acetylcholine receptor subunit alpha-3-like isoform X1 [K04805]
chrna4b (107088333): neuronal acetylcholine receptor subunit alpha-2-like [K04806]
107085665: neuronal acetylcholine receptor subunit alpha-3-like [K04808]
107093753: neuronal acetylcholine receptor subunit alpha-3-like isoform X1 [K04808]
chrna11 (107084052): neuronal acetylcholine receptor subunit alpha-7-like [K04809]
107084522: neuronal acetylcholine receptor subunit alpha-7-like isoform X1 [K04809]
107085661: neuronal acetylcholine receptor subunit alpha-7-like [K04809]
107088394: neuronal acetylcholine receptor subunit alpha-7-like isoform X1 [K04809]
chrna7a (107097489): neuronal acetylcholine receptor subunit alpha-7 [K04809]
107085679: neuronal acetylcholine receptor subunit beta-2-like [K04813]
chrnb2 (107088423): neuronal acetylcholine receptor subunit beta-2 [K04813]
107093752: neuronal acetylcholine receptor subunit beta-2-like [K04813]
chrnb4 (107095159): neuronal acetylcholine receptor subunit beta-4-like [K04815]
htr3a (107081856): 5-hydroxytryptamine receptor 3A-like [K04819]
htr3b (107081860): 5-hydroxytryptamine receptor 3B [K04819]
107083125: zinc-activated ligand-gated ion channel-like isoform X1 [K04819]
107087690: 5-hydroxytryptamine receptor 3A-like [K04819]
107087691: 5-hydroxytryptamine receptor 3A-like [K04819]
107088925: 5-hydroxytryptamine receptor 3A-like [K04819]
107089291: 5-hydroxytryptamine receptor 3A-like [K04819]
107089298: 5-hydroxytryptamine receptor 3A-like [K04819]
107089299: 5-hydroxytryptamine receptor 3A-like isoform X1 [K04819]
107089324: 5-hydroxytryptamine receptor 3A-like [K04819]
107089339: 5-hydroxytryptamine receptor 3A-like [K04819]
107089361: 5-hydroxytryptamine receptor 3A-like [K04819]
107097567: 5-hydroxytryptamine receptor 3E-like [K04819]
107097568: 5-hydroxytryptamine receptor 3A-like [K04819]
107097569: 5-hydroxytryptamine receptor 3A-like [K04819]
107097570: 5-hydroxytryptamine receptor 3C-like [K04819]
107097571: 5-hydroxytryptamine receptor 3A-like [K04819]
107097572: 5-hydroxytryptamine receptor 3E-like [K04819]
slc6a1l (107085979): sodium- and chloride-dependent GABA transporter 1-like [K05034]
slc6a1a (107088165): sodium- and chloride-dependent GABA transporter 1-like [K05034]
107102818: sodium- and chloride-dependent GABA transporter 1-like [K05034]
slc6a2 (107095643): sodium-dependent noradrenaline transporter-like [K05035]
slc6a3 (107102765): sodium-dependent dopamine transporter [K05036]
slc6a4b (107097251): sodium-dependent serotonin transporter-like [K05037]
slc6a4a (107098225): sodium-dependent serotonin transporter [K05037]
slc6a5 (107083887): sodium- and chloride-dependent glycine transporter 2 isoform X1 [K05038]
slc6a9 (107098280): sodium- and chloride-dependent glycine transporter 1 [K05038]
slc6a11b (107102817): sodium- and chloride-dependent GABA transporter 3-like [K05044]
107083486: sodium- and chloride-dependent GABA transporter 2-like [K05045]
107100095: sodium- and chloride-dependent GABA transporter 2-like [K05045]
107100098: sodium- and chloride-dependent GABA transporter 2-like [K05045]
107100099: sodium- and chloride-dependent GABA transporter 2-like [K05045]
107100100: sodium- and chloride-dependent GABA transporter 2-like [K05045]
107085994: sodium- and chloride-dependent GABA transporter 2-like [K05046]
107094562: sodium- and chloride-dependent GABA transporter 2-like [K05046]
107094723: sodium- and chloride-dependent GABA transporter 2-like isoform X1 [K05046]
slc6a13 (107096989): sodium- and chloride-dependent GABA transporter 2-like [K05046]
107101911: sodium- and chloride-dependent GABA transporter 2-like [K05046]
slc6a22.2 (107101917): sodium- and chloride-dependent GABA transporter 2-like [K05046]
107102592: sodium- and chloride-dependent GABA transporter 2-like [K05046]
gabra3 (107082562): gamma-aminobutyric acid receptor subunit alpha-3-like isoform X1 [K05175]
107090147: gamma-aminobutyric acid receptor subunit alpha-2-like [K05175]
gabra4 (107090152): gamma-aminobutyric acid receptor subunit alpha-4 [K05175]
gabra2a (107096561): gamma-aminobutyric acid receptor subunit alpha-2 [K05175]
gabra5 (107100444): gamma-aminobutyric acid receptor subunit alpha-5 [K05175]
gabra6a (107101525): gamma-aminobutyric acid receptor subunit alpha-6 [K05175]
107101690: gamma-aminobutyric acid receptor subunit alpha-5-like [K05175]
gabra6b (107104817): gamma-aminobutyric acid receptor subunit alpha-6-like isoform X1 [K05175]
gabra1 (107104834): gamma-aminobutyric acid receptor subunit alpha-1-like [K05175]
gabrb1 (107096559): gamma-aminobutyric acid receptor subunit beta-1 [K05181]
gabrb3 (107100443): gamma-aminobutyric acid receptor subunit beta-3 isoform X1 [K05181]
107101689: gamma-aminobutyric acid receptor subunit beta-3-like isoform X1 [K05181]
gabrb2a (107101933): gamma-aminobutyric acid receptor subunit beta-2 isoform X1 [K05181]
107104530: gamma-aminobutyric acid receptor subunit beta-2-like [K05181]
gabrd (107088185): gamma-aminobutyric acid receptor subunit delta [K05184]
107094125: gamma-aminobutyric acid receptor subunit gamma-3-like [K05186]
gabrg1 (107096555): gamma-aminobutyric acid receptor subunit gamma-1 isoform X1 [K05186]
gabrg3 (107100446): gamma-aminobutyric acid receptor subunit gamma-3 [K05186]
107101688: gamma-aminobutyric acid receptor subunit gamma-3-like [K05186]
gabrg2 (107104978): gamma-aminobutyric acid receptor subunit gamma-2 isoform X1 [K05186]
gabrp (107086321): gamma-aminobutyric acid receptor subunit pi-like [K05189]
gabrzb (107096524): gamma-aminobutyric acid receptor subunit pi-like [K05189]
gabrr3a (107086981): gamma-aminobutyric acid receptor subunit rho-3-like [K05190]
107091320: gamma-aminobutyric acid receptor subunit rho-1-like [K05190]
107094784: gamma-aminobutyric acid receptor subunit rho-1-like [K05190]
gabrr2a (107097527): gamma-aminobutyric acid receptor subunit rho-2-like [K05190]
107100606: gamma-aminobutyric acid receptor subunit rho-3-like [K05190]
107101719: gamma-aminobutyric acid receptor subunit rho-2-like [K05190]
gabrb4 (107082584): gamma-aminobutyric acid receptor subunit beta-4-like [K05192]
glra1 (107082688): glycine receptor subunit alpha-1 [K05193]
107082661: glycine receptor subunit alpha-3-like [K05195]
glrbb (107091712): glycine receptor subunit beta isoform X1 [K05196]
107099597: glycine receptor subunit beta-like [K05196]
107086317: glutamate receptor 1-like [K05197]
gria1b (107090284): glutamate receptor 1-like [K05197]
gria2b (107091722): glutamate receptor 2 isoform X1 [K05198]
107099602: glutamate receptor 2-like isoform X1 [K05198]
107093457: glutamate receptor 3 isoform X1 [K05199]
gria3 (107101006): glutamate receptor 3 isoform X1 [K05199]
107081866: glutamate receptor 4 [K05200]
gria4a (107093961): glutamate receptor 4 isoform X1 [K05200]
grik1a (107087906): glutamate receptor ionotropic, kainate 1-like isoform X1 [K05201]
107095563: glutamate receptor ionotropic, kainate 1 isoform X1 [K05201]
107081635: glutamate receptor ionotropic, kainate 2 isoform X1 [K05202]
107103501: glutamate receptor ionotropic, kainate 2 [K05202]
grik3 (107085166): glutamate receptor ionotropic, kainate 3 [K05203]
grik4 (107088306): glutamate receptor ionotropic, kainate 4 isoform X1 [K05204]
107084467: glutamate receptor ionotropic, kainate 5-like [K05205]
grik5 (107100315): glutamate receptor ionotropic, kainate 5 isoform X1 [K05205]
grin1b (107097915): glutamate receptor ionotropic, NMDA 1-like isoform X1 [K05208]
grin1a (107102417): glutamate receptor ionotropic, NMDA 1 isoform X1 [K05208]
grin2aa (107088100): glutamate receptor ionotropic, NMDA 2A isoform X1 [K05209]
107095960: glutamate receptor ionotropic, NMDA 2B-like [K05210]
grin2bb (107099161): glutamate receptor ionotropic, NMDA 2B-like isoform X1 [K05210]
grin2ca (107087687): glutamate receptor ionotropic, NMDA 2C-like [K05211]
107099399: glutamate receptor ionotropic, NMDA 2C-like [K05211]
grin2da (107089017): glutamate receptor ionotropic, NMDA 2D-like isoform X1 [K05212]
grin2db (107100309): glutamate receptor ionotropic, NMDA 2D-like [K05212]
grin3a (107092008): glutamate receptor ionotropic, NMDA 3A-like [K05213]
grin3bb (107091949): glutamate receptor ionotropic, NMDA 3B [K05214]
107093744: glutamate receptor ionotropic, NMDA 3B-like [K05214]
p2rx1 (107098284): P2X purinoceptor 1 isoform X1 [K05215]
p2rx2 (107100042): P2X purinoceptor 2 [K05216]
p2rx3a (107085666): P2X purinoceptor 3-like [K05217]
p2rx3 (107095924): P2X purinoceptor 3 [K05217]
p2rx4b (107098781): P2X purinoceptor 4-like [K05218]
p2rx5 (107091738): P2X purinoceptor 5 [K05219]
agrp (107096269): agouti-related protein-like [K05231]
tac1 (107103755): tachykinin 1 [K05239]
tac3a (107086751): tachykinin 3 [K05240]
slc1a1 (107080745): excitatory amino acid transporter 3 isoform X1 [K05612]
slc1a2b (107085423): excitatory amino acid transporter 2 isoform X1 [K05613]
107094054: excitatory amino acid transporter 2-like [K05613]
slc1a9 (107096803): excitatory amino acid transporter 2-like [K05613]
107080668: LOW QUALITY PROTEIN: excitatory amino acid transporter 1-like [K05614]
107084457: excitatory amino acid transporter 1-like [K05614]
slc1a3 (107093930): excitatory amino acid transporter 1 [K05614]
slc1a6 (107097311): excitatory amino acid transporter 1-like isoform X1 [K05617]
slc1a7a (107083628): excitatory amino acid transporter 5 isoform X1 [K05618]
107091701: excitatory amino acid transporter 5-like [K05618]
slc1a8b (107093007): excitatory amino acid transporter 5-like [K05618]
107100183: excitatory amino acid transporter 5-like [K05618]
107097163: D(1)-like dopamine receptor [K05840]
drd5a (107100030): D(1B) dopamine receptor-like [K05840]
plcb3 (107084147): 1-phosphatidylinositol 4,5-bisphosphate phosphodiesterase beta-3 [K05858; EC 3.1.4.11]
plcb2 (107094391): 1-phosphatidylinositol 4,5-bisphosphate phosphodiesterase beta-2 [K05858; EC 3.1.4.11]
plcb4 (107097625): 1-phosphatidylinositol 4,5-bisphosphate phosphodiesterase beta-4 isoform X1 [K05858; EC 3.1.4.11]
plcb1l (107097779): 1-phosphatidylinositol 4,5-bisphosphate phosphodiesterase beta-1 isoform X1 [K05858; EC 3.1.4.11]
107098647: 1-phosphatidylinositol 4,5-bisphosphate phosphodiesterase beta-1-like [K05858; EC 3.1.4.11]
gnb3a (107082164): guanine nucleotide-binding protein G(I)/G(S)/G(T) subunit beta-3 [K07825]
gnb3b (107086118): guanine nucleotide-binding protein G(I)/G(S)/G(T) subunit beta-3-like [K07825]
adcy1a (107083005): adenylate cyclase type 1-like isoform X1 [K08041; EC 4.6.1.1]
107092411: adenylate cyclase type 1-like isoform X1 [K08041; EC 4.6.1.1]
adcy2a (107084393): adenylate cyclase type 2-like [K08042; EC 4.6.1.1]
adcy2b (107091823): adenylate cyclase type 2 [K08042; EC 4.6.1.1]
adcy3 (107094464): adenylate cyclase 3 [K08043; EC 4.6.1.1]
adcy5 (107101604): adenylate cyclase type 5 isoform X1 [K08045; EC 4.6.1.1]
107094831: adenylate cyclase type 6-like [K08046; EC 4.6.1.1]
107095164: adenylate cyclase type 6-like [K08046; EC 4.6.1.1]
adcy7 (107088499): adenylate cyclase type 7 isoform X1 [K08047; EC 4.6.1.1]
si:dkey-206f10.1 (107083338): adenylate cyclase type 8-like [K08048; EC 4.6.1.1]
adcy8 (107086997): adenylate cyclase type 8 [K08048; EC 4.6.1.1]
si:ch211-132f19.7 (107104317): adenylate cyclase type 8-like [K08048; EC 4.6.1.1]
adcy9a (107083431): adenylate cyclase type 9-like isoform X1 [K08049; EC 4.6.1.1]
adcy9 (107095220): adenylate cyclase type 9 [K08049; EC 4.6.1.1]
slc18a2 (107095083): synaptic vesicular amine transporter [K08155]
107097909: chromaffin granule amine transporter-like [K08155]
107081910: P2Y purinoceptor 13-like [K08388]
107081928: P2Y purinoceptor 13-like [K08388]
107089517: vesicular glutamate transporter 1-like [K12302]
slc17a6b (107091099): vesicular glutamate transporter 2.1 [K12302]
slc17a7a (107095133): vesicular glutamate transporter 1-like [K12302]
slc17a6 (107096876): vesicular glutamate transporter 2 [K12302]
slc17a8 (107103590): vesicular glutamate transporter 3 [K12302]
107090701: solute carrier family 17 member 9-like isoform X1 [K12303]
slc17a9b (107096013): solute carrier family 17 member 9 [K12303]
107083553: high-affinity choline transporter 1-like [K14387]
107090629: high-affinity choline transporter 1-like isoform X1 [K14387]
slc5a7a (107090802): high-affinity choline transporter 1-like [K14387]
107093245: high affinity choline transporter 1-like [K14387]
107093249: high-affinity choline transporter 1-like [K14387]
107093613: high affinity choline transporter 1-like [K14387]
107102390: high-affinity choline transporter 1-like [K14387]
107102398: high-affinity choline transporter 1-like [K14387]
107102399: high-affinity choline transporter 1-like [K14387]
107089997: probable vesicular acetylcholine transporter-B [K14636]
slc18a3a (107091108): probable vesicular acetylcholine transporter-A [K14636]
107080767: vesicular inhibitory amino acid transporter-like [K15015]
107086645: vesicular inhibitory amino acid transporter-like [K15015]
slc32a1 (107103489): vesicular inhibitory amino acid transporter [K15015]
pdyn (107100389): proenkephalin-B [K15840]
107080847: proenkephalin A [K18832]
penk (107099260): proenkephalin-A [K18832]
pnocb (107100557): proenkephalin A [K18832]
107086424: protein kinase C beta type-like isoform X1 [K19662; EC 2.7.11.13]
prkcbb (107093530): protein kinase C beta type isoform X1 [K19662; EC 2.7.11.13]
prkcg (107100308): protein kinase C alpha type-like isoform X1 [K19663; EC 2.7.11.13]

This pathway is Neuroactive ligand signaling - Cyprinodon variegatus (sheepshead minnow).
KEGG pathway cvg04082
Class: Environmental Information Processing > Signaling molecules and interaction
